A KEGG organism pathway
Organism: Subdoligranulum variabile (Prokaryotes > Bacteria > Clostridia > Subdoligranulum)
Derived from the reference map by orthology, which does not show that the pathway is active here.

Reactions:
L-Aspartate => L-Asparagine. ATP + L-Aspartate + Ammonia <=> AMP + Diphosphate + L-Asparagine (R00483, EC 6.3.1.1). Catalysed by aspartate--ammonia ligase: asnA (NQ490_01565).
L-Asparagine => L-Aspartate. L-Asparagine + H2O <=> L-Aspartate + Ammonia (R00485, EC 3.5.1.1). Catalysed by L-asparaginase: NQ490_02470.
Dhurrin => (S)-4-Hydroxymandelonitrile. Dhurrin + H2O <=> (S)-4-Hydroxymandelonitrile + beta-D-Glucose (R10035, EC 3.2.1.21). Catalysed by beta-glucosidase: NQ490_00115, NQ490_05660, NQ490_06520, NQ490_09115, NQ490_10320; beta-glucosidase: NQ490_00145.
Glycine <=> L-Serine. 5,10-Methylenetetrahydrofolate + Glycine + H2O <=> Tetrahydrofolate + L-Serine (R00945, EC 2.1.2.1). Catalysed by glycine hydroxymethyltransferase: NQ490_09670.
Prunasin => Mandelonitrile. Prunasin + H2O <=> Mandelonitrile + D-Glucose (R02558, EC 3.2.1.21). Catalysed by beta-glucosidase: NQ490_00115, NQ490_05660, NQ490_06520, NQ490_09115, NQ490_10320; beta-glucosidase: NQ490_00145.
Amygdalin => Prunasin. Prunasin + D-Glucose <=> Amygdalin + H2O (R02985, EC 3.2.1.21). Catalysed by beta-glucosidase: NQ490_00115, NQ490_05660, NQ490_06520, NQ490_09115, NQ490_10320; beta-glucosidase: NQ490_00145.
Lotaustralin => (2R)-2-Hydroxy-2-methylbutanenitrile. Lotaustralin + H2O <=> (2R)-2-Hydroxy-2-methylbutanenitrile + beta-D-Glucose (R10039, EC 3.2.1.21). Catalysed by beta-glucosidase: NQ490_00115, NQ490_05660, NQ490_06520, NQ490_09115, NQ490_10320; beta-glucosidase: NQ490_00145.
Linamarin => Acetone cyanohydrin. Linamarin + H2O <=> Acetone cyanohydrin + beta-D-Glucose (R10040, EC 3.2.1.21). Catalysed by beta-glucosidase: NQ490_00115, NQ490_05660, NQ490_06520, NQ490_09115, NQ490_10320; beta-glucosidase: NQ490_00145.

This pathway is Cyanoamino acid metabolism - Subdoligranulum variabile.
KEGG pathway svj00460
Class: Metabolism > Metabolism of other amino acids
